One subsystem of 698956.3 (emmamglass/bacterialvaginosis_interactions), a genome-scale metabolic model of Gardnerella lacydonensis: 3 reactions and 2 genes.
The model file names no subsystems; reactions are grouped by the subsystem or pathway that their identifiers have in BiGG, VMH, KEGG or MetaCyc, so a group may be only a fragment of its pathway.
Gene identifiers with a prefix, such as gvh:HMPREF9231_0975, appear to be sequence matches in KEGG and can belong to other species.

- Phosphate + Acetyl-CoA ⇌ Acetylphosphate + CoA in the cytosol. Acetyl-Coa:Phosphate Acetyltransferase (EC 2.3.1.8), encoded by gvh:HMPREF9231_0975.
- ATP + Acetate ⇌ ADP + Acetylphosphate in the cytosol. Acetate Kinase (Ec:2.7.2.1) (EC 2.7.2.15), encoded by gvh:HMPREF9231_0976.
- Cysteamine + O2 ⇌ H+ + Hypotaurine in the cytosol. Cysteamine:oxygen oxidoreductase (EC 1.13.11.19), no gene assigned.

Subsystem: Taurine and hypotaurine metabolism